Lipid metabolism > glycerolipid biosynthesis > phosphatidylethanolamine > mitochondrial phosphatidylserine decarboxylation pathway > phosphatidylserine decarboxylase
Brassica napus, MapMan bin assignment (PLAZA 5.0)

Identifier: 5.2.4.3.3
Parent bin: Lipid metabolism > glycerolipid biosynthesis > phosphatidylethanolamine > mitochondrial phosphatidylserine decarboxylation pathway

Genes assigned to this bin (4):
A01p20580, C01p25880, C04p39670, C09p44540
